A KEGG organism pathway
Organism: Oceanobacillus zhaokaii (Prokaryotes > Bacteria > Bacilli > Oceanobacillus)
Projected from a reference pathway through KEGG orthologs, so not all of it need apply to this organism.

Reactions
* trans-Cinnamate => cis-3-(3-Carboxyethenyl)-3,5-cyclohexadiene-1,2-diol. trans-Cinnamate + Oxygen + NADH + H+ <=> cis-3-(3-Carboxyethenyl)-3,5-cyclohexadiene-1,2-diol + NAD+ (R06783, EC 1.14.12.19). Catalysed by 3-phenylpropionate/trans-cinnamate dioxygenase ferredoxin reductase component: CUC15_04770; 3-phenylpropionate/trans-cinnamate dioxygenase ferredoxin component: CUC15_04765.
* 2-Hydroxy-2,4-pentadienoate => 4-Hydroxy-2-oxopentanoate. 2-Hydroxy-2,4-pentadienoate + H2O <=> 4-Hydroxy-2-oxopentanoate (R02601, EC 4.2.1.80). Catalysed by 2-keto-4-pentenoate hydratase: CUC15_03670.
* 4-Hydroxy-2-oxopentanoate => Acetaldehyde. Acetaldehyde + Pyruvate <=> 4-Hydroxy-2-oxopentanoate (R00750, EC 4.1.3.39). Catalysed by 4-hydroxy 2-oxovalerate aldolase: dmpG (CUC15_03680), CUC15_04785.
* 2-(1,2-Epoxy-1,2-dihydrophenyl)acetyl-CoA <=> 2-Oxepin-2(3H)-ylideneacetyl-CoA (R09837, EC 5.3.3.18). Catalysed by 2-(1,2-epoxy-1,2-dihydrophenyl)acetyl-CoA isomerase: CUC15_15255, CUC15_15265.
* 3-Oxo-5,6-dehydrosuberyl-CoA => 5-Carboxy-2-pentenoyl-CoA. 3-Oxo-5,6-dehydrosuberyl-CoA + CoA <=> 5-Carboxy-2-pentenoyl-CoA + Acetyl-CoA (R09839, EC 2.3.1.223). Catalysed by 2-(1,2-epoxy-1,2-dihydrophenyl)acetyl-CoA isomerase: CUC15_15255, CUC15_15265.
* (3S)-3-Hydroxyadipyl-CoA => 3-Oxoadipyl-CoA. (3S)-3-Hydroxyadipyl-CoA + NAD+ <=> 3-Oxoadipyl-CoA + NADH + H+ (R06941, EC 1.1.1.157). Catalysed by 3-hydroxybutyryl-CoA dehydrogenase: CUC15_15865, CUC15_17680.
* Phenylpropanoate => cis-3-(Carboxy-ethyl)-3,5-cyclo-hexadiene-1,2-diol. Phenylpropanoate + Oxygen + NADH + H+ <=> cis-3-(Carboxy-ethyl)-3,5-cyclo-hexadiene-1,2-diol + NAD+ (R06782, EC 1.14.12.19). Catalysed by 3-phenylpropionate/trans-cinnamate dioxygenase ferredoxin reductase component: CUC15_04770; 3-phenylpropionate/trans-cinnamate dioxygenase ferredoxin component: CUC15_04765.
* Phenylpyruvate <=> L-Phenylalanine. L-Phenylalanine + 2-Oxoglutarate <=> Phenylpyruvate + L-Glutamate (R00694, EC 2.6.1.9). Catalysed by histidinol-phosphate aminotransferase: CUC15_02260.
* D-Phenylalanine <=> Phenylpyruvate. D-Phenylalanine + 2-Oxoglutarate <=> Phenylpyruvate + D-Glutamate (R01582, EC 2.6.1.21). Catalysed by D-alanine transaminase: dat (CUC15_06885).
* 2-Phenylacetamide => Phenylacetic acid. 2-Phenylacetamide + H2O <=> Phenylacetic acid + Ammonia (R02540, EC 3.5.1.4). Catalysed by amidase: CUC15_03800, CUC15_06520.

This pathway is Phenylalanine metabolism - Oceanobacillus zhaokaii.
KEGG pathway ocn00360
Class: Metabolism > Amino acid metabolism
